L-isoleucine biosynthesis in Phycicoccus duodecadis

Class: Amino-acid biosynthesis. Proteins placed by automatic annotation (unreviewed entries).

Sub-pathway: 2-oxobutanoate from pyruvate
Step 1 of 3: (R)-citramalate synthase (EC 2.3.3.21). Genes: ATL31_0727 (A0A2N3YGE7)
  pyruvate + acetyl-CoA + H2O = (3R)-citramalate + CoA + H(+) [RHEA:19045]

Sub-pathway: L-isoleucine from 2-oxobutanoate
Step 1 of 4: acetolactate synthase (EC 2.2.1.6). Genes: ATL31_0743 (A0A2N3YGH0), ATL31_0744 (A0A2N3YGJ7)
  2 pyruvate + H(+) = (2S)-2-acetolactate + CO2 [RHEA:25249]
Step 2 of 4: ketol-acid reductoisomerase (NADP(+)) (EC 1.1.1.86); ketol-acid reductoisomerase [NAD(P)(+)] (EC 1.1.1.383). Genes: ilvC (ATL31_0742, A0A2N3YGG6)
  (2R)-2,3-dihydroxy-3-methylbutanoate + NADP(+) = (2S)-2-acetolactate + NADPH + H(+) [RHEA:22068]
  (2R,3R)-2,3-dihydroxy-3-methylpentanoate + NADP(+) = (S)-2-ethyl-2-hydroxy-3-oxobutanoate + NADPH + H(+) [RHEA:13493]
Step 3 of 4: dihydroxy-acid dehydratase (EC 4.2.1.9). Genes: ilvD (ATL31_0749, A0A2N3YGG1)
  (2R)-2,3-dihydroxy-3-methylbutanoate = 3-methyl-2-oxobutanoate + H2O [RHEA:24809]
  (2R,3R)-2,3-dihydroxy-3-methylpentanoate = (S)-3-methyl-2-oxopentanoate + H2O [RHEA:27694]
Step 4 of 4: branched-chain-amino-acid transaminase (EC 2.6.1.42). Genes: ATL31_0745 (A0A2N3YGG9)
  L-leucine + 2-oxoglutarate = 4-methyl-2-oxopentanoate + L-glutamate [RHEA:18321]
  L-valine + 2-oxoglutarate = 3-methyl-2-oxobutanoate + L-glutamate [RHEA:24813]
  L-isoleucine + 2-oxoglutarate = (S)-3-methyl-2-oxopentanoate + L-glutamate [RHEA:24801]
Step 4 of 4: branched-chain-amino-acid transaminase (EC 2.6.1.42). Genes: ATL31_0738 (A0A2N3YGF1)
  L-isoleucine + 2-oxoglutarate = (S)-3-methyl-2-oxopentanoate + L-glutamate [RHEA:24801]
  L-leucine + 2-oxoglutarate = 4-methyl-2-oxopentanoate + L-glutamate [RHEA:18321]
  L-valine + 2-oxoglutarate = 3-methyl-2-oxobutanoate + L-glutamate [RHEA:24813]
